A KEGG organism pathway
Organism: Thermus oshimai (Prokaryotes > Bacteria > Deinococcota > Thermus)
The steps and any description are KEGG's general ones. This genome's genes are matched to them by orthology.

[Interactions and regulation (reference wiring, genes placed by orthology)]
Theos_0653 [luxS] is linked to R-THMF (relation type not given).

[Genes]
Theos_0653: LuxS protein involved in autoinducer AI2 synthesis [K07173; EC 4.4.1.21]
Theos_1993: anthranilate synthase component I [K01657; EC 4.1.3.27]
Theos_1992: glutamine amidotransferase of anthranilate synthase or aminodeoxychorismate synthase [K01658; EC 4.1.3.27]
Theos_1628: ABC-type spermidine/putrescine transport system, ATPase component [K02052]
Theos_0514: ABC-type branched-chain amino acid transport system, periplasmic component [K01999]
Theos_0975: ABC-type branched-chain amino acid transport system, periplasmic component [K01999]
Theos_1384: ABC-type branched-chain amino acid transport system, periplasmic component [K01999]
Theos_1769: ABC-type branched-chain amino acid transport system, periplasmic component [K01999]
Theos_2215: ABC-type branched-chain amino acid transport system, periplasmic component [K01999]
Theos_2232: ABC-type branched-chain amino acid transport system, periplasmic component [K01999]
Theos_2459: ABC-type branched-chain amino acid transport system, periplasmic component [K01999]
Theos_0513: branched-chain amino acid ABC-type transport system, permease component [K01997]
Theos_0976: branched-chain amino acid ABC-type transport system, permease component [K01997]
Theos_1385: branched-chain amino acid ABC-type transport system, permease component [K01997]
Theos_1771: branched-chain amino acid ABC-type transport system, permease component [K01997]
Theos_2216: branched-chain amino acid ABC-type transport system, permease component [K01997]
Theos_2233: branched-chain amino acid ABC-type transport system, permease component [K01997]
Theos_2460: branched-chain amino acid ABC-type transport system, permease component [K01997]
Theos_0512: ABC-type branched-chain amino acid transport system, permease component [K01998]
Theos_0977: ABC-type branched-chain amino acid transport systems, ATPase component [K01995]
Theos_1389: ABC-type branched-chain amino acid transport system, permease component [K01998]
Theos_1770: ABC-type branched-chain amino acid transport system, permease component [K01998]
Theos_2217: ABC-type branched-chain amino acid transport system, permease component [K01998]
Theos_2234: ABC-type branched-chain amino acid transport systems, ATPase component [K01995]
Theos_2461: ABC-type branched-chain amino acid transport system, permease component [K01998]
Theos_0511: ABC-type branched-chain amino acid transport systems, ATPase component [K01995]
Theos_1387: ABC-type branched-chain amino acid transport systems, ATPase component [K01995]
Theos_1773: ABC-type branched-chain amino acid transport systems, ATPase component [K01995]
Theos_2218: ABC-type sugar transport system, ATPase component [K01995]
Theos_2462: ABC-type branched-chain amino acid transport systems, ATPase component [K01995]
Theos_0510: ABC-type branched-chain amino acid transport systems, ATPase component [K01996]
Theos_0978: ABC-type branched-chain amino acid transport systems, ATPase component [K01996]
Theos_1386: ABC-type branched-chain amino acid transport systems, ATPase component [K01996]
Theos_1768: ABC-type branched-chain amino acid transport systems, ATPase component [K01996]
Theos_2235: ABC-type branched-chain amino acid transport systems, ATPase component [K01996]
Theos_2333: ABC-type branched-chain amino acid transport systems, ATPase component [K01996]
Theos_2463: ABC-type branched-chain amino acid transport systems, ATPase component [K01996]
Theos_1388: AMP-forming long-chain acyl-CoA synthetase [K01897; EC 6.2.1.3]
Theos_1536: acyl-CoA synthetase (AMP-forming)/AMP-acid ligase II [K01897; EC 6.2.1.3]
Theos_1668: acyl-CoA synthetase (AMP-forming)/AMP-acid ligase II [K01897; EC 6.2.1.3]
Theos_1772: AMP-forming long-chain acyl-CoA synthetase [K01897; EC 6.2.1.3]
Theos_1789: acyl-CoA synthetase (AMP-forming)/AMP-acid ligase II [K01897; EC 6.2.1.3]
Theos_0634: cAMP-binding protein [K10914]
Theos_1796: cAMP-binding protein [K10914]
Theos_1167: riboflavin biosynthesis protein RibD [K11752; EC 3.5.4.26, 1.1.1.193]
Theos_0398: extracellular solute-binding protein, family 5 [K02035]
Theos_0509: ABC-type dipeptide transport system, periplasmic component [K02035]
Theos_1836: ABC-type dipeptide transport system, periplasmic component [K02035]
Theos_2428: ABC-type dipeptide transport system, periplasmic component [K02035]
Theos_2447: ABC-type dipeptide transport system, periplasmic component [K02035]
Theos_0399: ABC-type dipeptide/oligopeptide/nickel transport system, permease component [K02033]
Theos_0508: ABC-type dipeptide/oligopeptide/nickel transport system, permease component [K02033]
Theos_1835: ABC-type dipeptide/oligopeptide/nickel transport system, permease component [K02033]
Theos_2429: ABC-type dipeptide/oligopeptide/nickel transport system, permease component [K02033]
Theos_2446: ABC-type dipeptide/oligopeptide/nickel transport system, permease component [K02033]
Theos_0400: ABC-type dipeptide/oligopeptide/nickel transport system, permease component [K02034]
Theos_0507: ABC-type dipeptide/oligopeptide/nickel transport system, permease component [K02034]
Theos_1834: ABC-type dipeptide/oligopeptide/nickel transport system, permease component [K02034]
Theos_2430: ABC-type dipeptide/oligopeptide/nickel transport system, permease component [K02034]
Theos_2445: ABC-type dipeptide/oligopeptide/nickel transport system, permease component [K02034]
Theos_1833: oligopeptide/dipeptide ABC transporter, ATP-binding protein [K02031]
Theos_1832: oligopeptide/dipeptide ABC transporter, ATP-binding protein [K02032]
Theos_1777: membrane protein insertase, YidC/Oxa1 family, C-terminal domain protein [K03217]
Theos_1172: protein-export membrane protein, SecD/SecF family [K12257]
Theos_1949: preprotein translocase, SecE subunit [K03073]
Theos_0252: protein translocase, SecG subunit [K03075]
Theos_0297: preprotein translocase, SecY subunit [K03076]
Theos_1271: preprotein translocase, SecA subunit [K03070; EC 7.4.2.8]
Theos_1784: signal recognition particle-docking protein FtsY [K03110]
Theos_0899: signal recognition particle protein [K03106; EC 3.6.5.4]
Theos_1755: subtilisin-like serine protease [K20486; EC 3.4.21.-]

The pathway described above: Quorum sensing - Thermus oshimai
KEGG pathway tos02024
Class: Cellular Processes > Cellular community - prokaryotes
